Organism: Legionella santicrucis. Proteins placed by automatic annotation (unreviewed entries).

Member: phosphatidylglycerol--prolipoprotein diacylglyceryl transferase (EC 2.5.1.145). Genes: lgt (Lsan_0357, A0A0W0ZEV7)
  L-cysteinyl-[prolipoprotein] + a 1,2-diacyl-sn-glycero-3-phospho-(1'-sn-glycerol) = an S-1,2-diacyl-sn-glyceryl-L-cysteinyl-[prolipoprotein] + sn-glycerol 1-phosphate + H(+) [RHEA:56712]

Pathway: lipoprotein biosynthesis (diacylglyceryl transfer) (protein modification) in Legionella santicrucis.
